KBase model GCF_001021975.1: Glycine, serine and threonine metabolism
Organism: Chryseobacterium gallinarum
23 reactions and 29 genes.
The model file names no subsystems; reactions are grouped by the subsystem or pathway that their identifiers have in BiGG, VMH, KEGG or MetaCyc, so a group may be only a fragment of its pathway.

- ATP + L-Aspartate <-> ADP + 4-Phospho-L-aspartate in the cytosol. ATP:L-aspartate 4-phosphotransferase (EC 2.7.2.4), encoded by OK18_RS03545 and OK18_RS10390 and OK18_RS10395 and OK18_RS01565.
- NADPH + H+ + 4-Phospho-L-aspartate -> NADP + Phosphate + L-Aspartate4-semialdehyde in the cytosol. L-Aspartate-4-semialdehyde:NADP+ oxidoreductase (phosphorylating) (EC 1.2.1.11), encoded by OK18_RS09270.
- NAD + L-Homoserine <-> NADH + H+ + L-Aspartate4-semialdehyde in the cytosol. L-Homoserine:NAD+ oxidoreductase (EC 1.1.1.3), encoded by OK18_RS03545 and OK18_RS10390 and OK18_RS10395.
- NADP + L-Homoserine <-> NADPH + H+ + L-Aspartate4-semialdehyde in the cytosol. L-Homoserine:NADP+ oxidoreductase (EC 1.1.1.3), encoded by OK18_RS03545 and OK18_RS10390 and OK18_RS10395.
- ATP + Glycerate <-> ADP + H+ + 3-Phosphoglycerate in the cytosol. ATP:(R)-glycerate 3-phosphotransferase (EC 2.7.1.31), encoded by OK18_RS17930.
- NAD + 3-Phosphoglycerate <-> NADH + H+ + 3-Phosphonooxypyruvate in the cytosol. 3-Phospho-D-glycerate:NAD+ 2-oxidoreductase (EC 1.1.1.95), encoded by OK18_RS14975 and OK18_RS16595 and OK18_RS06410.
- 2-Oxoglutarate + phosphoserine <-> L-Glutamate + 3-Phosphonooxypyruvate in the cytosol. 3-Phosphoserine:2-oxoglutarate aminotransferase (EC 2.6.1.52), encoded by OK18_RS16600.
- NADP + Glycerate <-> NADPH + H+ + Hydroxypyruvate in the cytosol. D-Glycerate:NADP+ 2-oxidoreductase (EC 1.1.1.79, 1.1.1.81), encoded by OK18_RS20115.
- NAD + Glycerate <-> NADH + H+ + Hydroxypyruvate in the cytosol. D-Glycerate:NAD+ 2-oxidoreductase (EC 1.1.1.26, 1.1.1.29, 1.1.1.81), encoded by OK18_RS20115.
- ATP + L-Homoserine <-> ADP + H+ + O-Phospho-L-homoserine in the cytosol. ATP:L-homoserine O-phosphotransferase (EC 2.7.1.39), encoded by OK18_RS03550.
- H2O + O-Phospho-L-homoserine -> Phosphate + L-Threonine in the cytosol. O-phospho-L-homoserine phosphate-lyase (adding water;L-threonine-forming) (EC 4.2.3.1, 4.2.99.2), encoded by OK18_RS03555.
- L-Threonine -> NH3 + 2-Oxobutyrate in the cytosol. L-threonine ammonia-lyase (2-oxobutanoate-forming) (EC 4.3.1.19), encoded by OK18_RS13950.
- H2O + Cystathionine <-> NH3 + L-Cysteine + 2-Oxobutyrate in the cytosol. L-cystathionine cysteine-lyase (deaminating; 2-oxobutanoate-forming) (EC 4.4.1.1), encoded by OK18_RS01880.
- NAD + L-Threonine <-> NADH + H+ + L-2-Amino-acetoacetate in the cytosol. L-Threonine:NAD+ oxidoreductase (EC 1.1.1.103), encoded by OK18_RS14845.
- Acetyl-CoA + Glycine <-> CoA + L-2-Amino-acetoacetate in the cytosol. Acetyl-CoA:glycine C-acetyltransferase (EC 2.3.1.29), encoded by OK18_RS16470 and OK18_RS18230 and OK18_RS14480.
- L-Threonine <-> Glycine + Acetaldehyde in the cytosol. L-threonine acetaldehyde-lyase (glycine-forming) (EC 4.1.2.5), encoded by OK18_RS18110.
- H2O + Glycine + 5-10-Methylenetetrahydrofolate <-> L-Serine + Tetrahydrofolate in the cytosol. 5,10-Methylenetetrahydrofolate:glycine hydroxymethyltransferase (EC 2.1.2.1), encoded by OK18_RS02690.
- L-Serine -> NH3 + Pyruvate in the cytosol. L-serine ammonia-lyase (EC 4.2.1.13, 4.3.1.17, 4.3.1.19), encoded by OK18_RS13800.
- L-Serine + Indoleglycerol phosphate -> H2O + L-Tryptophan + Glyceraldehyde3-phosphate in the cytosol. L-serine hydro-lyase [adding 1-C-(indol-3-yl)glycerol 3-phosphate; L-tryptophan and glyceraldehyde-3-phosphate-forming] (EC 4.2.1.20), encoded by OK18_RS14735 and OK18_RS14730.
- Tetrahydrofolate + S-Aminomethyldihydrolipoylprotein -> NH3 + 5-10-Methylenetetrahydrofolate + Dihydrolipolprotein in the cytosol. S-aminomethyldihydrolipoylprotein:(6S)-tetrahydrofolate aminomethyltransferase (ammonia-forming) (EC 2.1.2.10), encoded by OK18_RS10535 and OK18_RS14955.
- NAD + Dihydrolipolprotein <-> NADH + H+ + Lipoylprotein in the cytosol. dihydrolipoylprotein:NAD+ oxidoreductase (EC 1.8.1.4), encoded by OK18_RS00070 or (OK18_RS10535 and OK18_RS19930) or OK18_RS10535.
- Glycine + H+ + Lipoylprotein -> CO2 + S-Aminomethyldihydrolipoylprotein in the cytosol. glycine:lipoylprotein oxidoreductase (decarboxylating and acceptor-aminomethylating) (EC 1.4.4.2), encoded by OK18_RS19930.
- H2O + phosphoserine -> Phosphate + L-Serine in the cytosol. O-phospho-L-serine phosphohydrolase (EC 3.1.3.3), encoded by OK18_RS13255.